GDP-alpha-D-mannose biosynthesis in Novosphingobium malaysiense

Class: Nucleotide-sugar biosynthesis. Proteins placed by automatic annotation (unreviewed entries).

Other members. Genes: LK12_19195 (A0A0B1ZFZ0)
